A KEGG organism pathway
Organism: Candidatus Pelagisphaera phototrophica (Prokaryotes > Bacteria > Verrucomicrobiota > Pelagisphaera)
Genes are placed on KEGG's reference pathway by orthology. The organism may not use every step.

Reaction sequence 1:
1. beta-D-Glucose 6-phosphate => D-Glucono-1,5-lactone 6-phosphate. beta-D-Glucose 6-phosphate + NADP+ <=> D-Glucono-1,5-lactone 6-phosphate + NADPH + H+ (R02736, EC 1.1.1.363, 1.1.1.49). Catalysed by glucose-6-phosphate 1-dehydrogenase: zwf (GA004_15030). Alternatively: beta-D-Glucose 6-phosphate + NAD+ <=> D-Glucono-1,5-lactone 6-phosphate + NADH + H+ (R10907, EC 1.1.1.363). Catalysed by glucose-6-phosphate 1-dehydrogenase: zwf.
2. D-Glucono-1,5-lactone 6-phosphate => 6-Phospho-D-gluconate. D-Glucono-1,5-lactone 6-phosphate + H2O <=> 6-Phospho-D-gluconate (R02035, EC 3.1.1.31). Catalysed by 6-phosphogluconolactonase: GA004_08755, GA004_09410, GA004_09665.
3. 6-Phospho-D-gluconate => D-Ribulose 5-phosphate. 6-Phospho-D-gluconate + NADP+ <=> D-Ribulose 5-phosphate + CO2 + NADPH + H+ (R01528, EC 1.1.1.44). Catalysed by 6-phosphogluconate dehydrogenase: gndA (GA004_02140). Alternatively: 6-Phospho-D-gluconate + NAD+ <=> D-Ribulose 5-phosphate + CO2 + NADH + H+ (R10221, EC 1.1.1.343). Catalysed by 6-phosphogluconate dehydrogenase: gndA.
4. D-Ribulose 5-phosphate <=> D-Xylulose 5-phosphate (R01529, EC 5.1.3.1). Catalysed by ribulose-phosphate 3-epimerase: rpe (GA004_14555).
5. From the product of step 3: D-Ribulose 5-phosphate <=> D-Ribose 5-phosphate. D-Ribose 5-phosphate <=> D-Ribulose 5-phosphate (R01056, EC 5.3.1.6). Catalysed by ribose 5-phosphate isomerase B: rpiB (GA004_17950).
6. D-Ribose 5-phosphate + D-Xylulose 5-phosphate <=> Sedoheptulose 7-phosphate + D-Glyceraldehyde 3-phosphate. Sedoheptulose 7-phosphate + D-Glyceraldehyde 3-phosphate <=> D-Ribose 5-phosphate + D-Xylulose 5-phosphate (R01641, EC 2.2.1.1). Catalysed by transketolase: tkt (GA004_15985).
7. Sedoheptulose 7-phosphate + D-Glyceraldehyde 3-phosphate <=> D-Erythrose 4-phosphate + D-Fructose 6-phosphate (R08575, EC 2.2.1.2). Catalysed by transaldolase: tal (GA004_01895).
8. D-Erythrose 4-phosphate + D-Xylulose 5-phosphate <=> D-Fructose 6-phosphate + D-Glyceraldehyde 3-phosphate. D-Fructose 6-phosphate + D-Glyceraldehyde 3-phosphate <=> D-Erythrose 4-phosphate + D-Xylulose 5-phosphate (R01067, EC 2.2.1.1). Catalysed by transketolase: tkt.
9. D-Fructose 6-phosphate <=> alpha-D-Glucose 6-phosphate. alpha-D-Glucose 6-phosphate <=> D-Fructose 6-phosphate (R13199, EC 5.3.1.9). Catalysed by glucose-6-phosphate isomerase: GA004_08565.
10. alpha-D-Glucose 6-phosphate <=> beta-D-Glucose 6-phosphate (R02739, EC 5.3.1.9). Catalysed by glucose-6-phosphate isomerase: GA004_08565.

Reaction sequence 2 (genes listed for only part of it):
1. D-Ribulose 5-phosphate + Formaldehyde <=> D-arabino-Hex-3-ulose 6-phosphate (R05338, EC 4.1.2.43). Catalysed by 3-hexulose-6-phosphate synthase: GA004_12635.
2. D-arabino-Hex-3-ulose 6-phosphate <=> D-Fructose 6-phosphate. Reaction R05339. No gene is listed for this step.
3. D-Fructose 6-phosphate => D-Fructose 1,6-bisphosphate. ATP + D-Fructose 6-phosphate <=> ADP + D-Fructose 1,6-bisphosphate (R00756, EC 2.7.1.11). Catalysed by ATP-dependent phosphofructokinase / diphosphate-dependent phosphofructokinase: GA004_02100.
4. D-Fructose 1,6-bisphosphate <=> D-Glyceraldehyde 3-phosphate. D-Fructose 1,6-bisphosphate <=> Glycerone phosphate + D-Glyceraldehyde 3-phosphate (R01068, EC 4.1.2.13). Catalysed by fructose-bisphosphate aldolase, class II: fbaA (GA004_17450); fructose-bisphosphate aldolase, class I: GA004_09425.

Further reactions:
* 2-Dehydro-3-deoxy-6-phospho-D-gluconate <=> D-Glyceraldehyde 3-phosphate + Pyruvate (R05605, EC 4.1.2.14). Catalysed by 2-dehydro-3-deoxyphosphogluconate aldolase / (4S)-4-hydroxy-2-oxoglutarate aldolase: eda (GA004_04235).
* D-Ribose 5-phosphate <=> 5-Phospho-alpha-D-ribose 1-diphosphate. ATP + D-Ribose 5-phosphate <=> AMP + 5-Phospho-alpha-D-ribose 1-diphosphate (R01049, EC 2.7.6.1). Catalysed by ribose-phosphate pyrophosphokinase: GA004_13390.
* 2-Dehydro-3-deoxy-D-gluconate => 2-Dehydro-3-deoxy-6-phospho-D-gluconate. ATP + 2-Dehydro-3-deoxy-D-gluconate <=> ADP + 2-Dehydro-3-deoxy-6-phospho-D-gluconate (R01541, EC 2.7.1.45). Catalysed by 2-dehydro-3-deoxygluconokinase: GA004_04230, GA004_10255.
* D-Fructose 6-phosphate <=> D-Fructose 1,6-bisphosphate. Diphosphate + D-Fructose 6-phosphate <=> Orthophosphate + D-Fructose 1,6-bisphosphate (R00764, EC 2.7.1.90). Catalysed by diphosphate-dependent phosphofructokinase: GA004_01565; ATP-dependent phosphofructokinase / diphosphate-dependent phosphofructokinase: GA004_02100.
* alpha-D-Glucose 6-phosphate <=> beta-D-Fructose 6-phosphate (R02740, EC 5.3.1.9). Catalysed by glucose-6-phosphate isomerase: GA004_08565.
* D-Glucono-1,5-lactone => D-Gluconic acid. D-Glucono-1,5-lactone + H2O <=> D-Gluconic acid (R01519, EC 3.1.1.17). Catalysed by gluconolactonase: GA004_00890, GA004_04540, GA004_07740, GA004_11615, GA004_12270, GA004_13125.
* alpha-D-Ribose 1-phosphate <=> D-Ribose 5-phosphate (R01057, EC 5.4.2.2). Catalysed by phosphoglucomutase: GA004_10385.
* beta-D-Glucose <=> D-Glucono-1,5-lactone. beta-D-Glucose + NAD+ <=> D-Glucono-1,5-lactone + NADH + H+ (R01520, EC 1.1.1.47). Catalysed by glucose 1-dehydrogenase: GA004_10905.
* beta-D-Glucose <=> D-Glucono-1,5-lactone. beta-D-Glucose + NADP+ <=> D-Glucono-1,5-lactone + NADPH + H+ (R01521, EC 1.1.1.47). Catalysed by glucose 1-dehydrogenase: GA004_10905.
* 2-Deoxy-D-ribose 5-phosphate <=> D-Glyceraldehyde 3-phosphate. 2-Deoxy-D-ribose 5-phosphate <=> D-Glyceraldehyde 3-phosphate + Acetaldehyde (R01066, EC 4.1.2.4). Catalysed by deoxyribose-phosphate aldolase: deoC (GA004_10895).
* D-Glucose => D-Glucono-1,5-lactone. D-Glucose + Ubiquinone <=> D-Glucono-1,5-lactone + Ubiquinol (R06620, EC 1.1.5.2). Catalysed by quinoprotein glucose dehydrogenase: GA004_08820.
* D-Ribose 1,5-bisphosphate => 5-Phospho-alpha-D-ribose 1-diphosphate. D-Ribose 1,5-bisphosphate + ATP <=> 5-Phospho-alpha-D-ribose 1-diphosphate + ADP (R06836, EC 2.7.4.23). Catalysed by ribose 1,5-bisphosphokinase: phnN (GA004_15680).

This pathway is Pentose phosphate pathway - Candidatus Pelagisphaera phototrophica.
KEGG pathway ppht00030
Class: Metabolism > Carbohydrate metabolism

Modules complete in this genome:
* Pentose phosphate pathway (Pentose phosphate cycle) (M00004)
* PRPP biosynthesis, ribose-5P => PRPP (M00005)
* Pentose phosphate pathway, oxidative phase, glucose-6P => ribulose-5P (M00006)
* Pentose phosphate pathway, non-oxidative phase, fructose-6P => ribose-5P (M00007)
